# Inositol phosphate metabolism - Trichoderma reesei RUT C-30
KEGG pathway trr00562
Organism: Trichoderma reesei RUT C-30 (Eukaryotes > Fungi > Ascomycetes > Sordariomycetes)
Genes are placed on KEGG's reference pathway by orthology. The organism may not use every step.
Class: Metabolism > Carbohydrate metabolism

[Inositol phosphate metabolism, PI=> PIP2 => Ins(1,4,5)P3 => Ins(1,3,4,5)P4 (module M00130, partly present)]
1) 1-Phosphatidyl-D-myo-inositol => 1-Phosphatidyl-1D-myo-inositol 4-phosphate. ATP + 1-Phosphatidyl-D-myo-inositol <=> ADP + 1-Phosphatidyl-1D-myo-inositol 4-phosphate (R03361, EC 2.7.1.67). Catalysed by phosphatidylinositol 4-kinase A: M419DRAFT_81388; phosphatidylinositol 4-kinase type 2: M419DRAFT_7365; phosphatidylinositol 4-kinase B: M419DRAFT_138111.
2) 1-Phosphatidyl-1D-myo-inositol 4-phosphate => 1-Phosphatidyl-D-myo-inositol 4,5-bisphosphate. ATP + 1-Phosphatidyl-1D-myo-inositol 4-phosphate <=> ADP + 1-Phosphatidyl-D-myo-inositol 4,5-bisphosphate (R03469, EC 2.7.1.68). Catalysed by 1-phosphatidylinositol-4-phosphate 5-kinase: M419DRAFT_89201.
3) 1-Phosphatidyl-D-myo-inositol 4,5-bisphosphate => D-myo-Inositol 1,4,5-trisphosphate. 1-Phosphatidyl-D-myo-inositol 4,5-bisphosphate + H2O <=> D-myo-Inositol 1,4,5-trisphosphate + 1,2-Diacyl-sn-glycerol (R03435, EC 3.1.4.11). Catalysed by phosphatidylinositol phospholipase C, delta: M419DRAFT_76630, M419DRAFT_81129, M419DRAFT_84505, M419DRAFT_96485.
4) D-myo-Inositol 1,4,5-trisphosphate => 1D-myo-Inositol 1,3,4,5-tetrakisphosphate. Reaction R03433. No gene is listed for this step.

[Further reactions]
1D-myo-Inositol 3-phosphate => myo-Inositol. 1D-myo-Inositol 3-phosphate + H2O <=> myo-Inositol + Orthophosphate (R01187, EC 3.1.3.25). Catalysed by myo-inositol-1(or 4)-monophosphatase: M419DRAFT_8338.
1D-myo-Inositol 1,3,4,6-tetrakisphosphate => 1D-myo-Inositol 1,3,4,5,6-pentakisphosphate. ATP + 1D-myo-Inositol 1,3,4,6-tetrakisphosphate <=> ADP + 1D-myo-Inositol 1,3,4,5,6-pentakisphosphate (R03478, EC 2.7.1.140). Catalysed by inositol-polyphosphate multikinase: M419DRAFT_38413.
1D-myo-Inositol 1,3,4,5,6-pentakisphosphate => Phytic acid. Phytic acid + ADP <=> 1D-myo-Inositol 1,3,4,5,6-pentakisphosphate + ATP (R05202, EC 2.7.1.158). Catalysed by inositol-pentakisphosphate 2-kinase: M419DRAFT_70044.
1-Phosphatidyl-D-myo-inositol => Inositol 1-phosphate. 1-Phosphatidyl-D-myo-inositol + H2O <=> Inositol 1-phosphate + 1,2-Diacyl-sn-glycerol (R03332, EC 3.1.4.11, 3.1.4.3, 4.6.1.13). Catalysed by phospholipase C: M419DRAFT_139407; 1-phosphatidylinositol phosphodiesterase: M419DRAFT_133321, M419DRAFT_71841; phosphatidylinositol phospholipase C, delta: M419DRAFT_76630, M419DRAFT_81129, M419DRAFT_84505, M419DRAFT_96485.
Inositol 1-phosphate => myo-Inositol. Inositol 1-phosphate + H2O <=> myo-Inositol + Orthophosphate (R01185, EC 3.1.3.25). Catalysed by myo-inositol-1(or 4)-monophosphatase: M419DRAFT_8338.
3-Oxopropanoate => Acetyl-CoA. 3-Oxopropanoate + CoA + NAD+ <=> Acetyl-CoA + CO2 + NADH + H+ (R00705, EC 1.2.1.18, 1.2.1.27). Catalysed by malonate-semialdehyde dehydrogenase (acetylating) / methylmalonate-semialdehyde dehydrogenase: M419DRAFT_12764, M419DRAFT_31668.
3-Oxopropanoate => Acetyl-CoA. 3-Oxopropanoate + CoA + NADP+ <=> Acetyl-CoA + CO2 + NADPH + H+ (R00706, EC 1.2.1.18). Catalysed by malonate-semialdehyde dehydrogenase (acetylating) / methylmalonate-semialdehyde dehydrogenase: M419DRAFT_12764, M419DRAFT_31668.
Glycerone phosphate => D-Glyceraldehyde 3-phosphate. D-Glyceraldehyde 3-phosphate <=> Glycerone phosphate (R01015, EC 5.3.1.1). Catalysed by triosephosphate isomerase (TIM): M419DRAFT_89810, M419DRAFT_99673.
myo-Inositol => D-Glucuronate. myo-Inositol + Oxygen <=> D-Glucuronate + H2O (R01184, EC 1.13.99.1). Catalysed by inositol oxygenase: M419DRAFT_139818.
myo-Inositol => 1-Phosphatidyl-D-myo-inositol. CDP-diacylglycerol + myo-Inositol <=> CMP + 1-Phosphatidyl-D-myo-inositol (R01802, EC 2.7.8.11). Catalysed by CDP-diacylglycerol--inositol 3-phosphatidyltransferase: M419DRAFT_23297.
1-Phosphatidyl-D-myo-inositol => 1-Phosphatidyl-1D-myo-inositol 3-phosphate. ATP + 1-Phosphatidyl-D-myo-inositol <=> ADP + 1-Phosphatidyl-1D-myo-inositol 3-phosphate (R03362, EC 2.7.1.137). Catalysed by phosphatidylinositol 3-kinase: M419DRAFT_11141.
1-Phosphatidyl-D-myo-inositol 4,5-bisphosphate => 1-Phosphatidyl-1D-myo-inositol 4-phosphate. 1-Phosphatidyl-D-myo-inositol 4,5-bisphosphate + H2O <=> 1-Phosphatidyl-1D-myo-inositol 4-phosphate + Orthophosphate (R04404, EC 3.1.3.36). Catalysed by inositol polyphosphate 5-phosphatase INPP5B/F: M419DRAFT_143077; synaptojanin: M419DRAFT_111767.
1-Phosphatidyl-1D-myo-inositol 3-phosphate => 1-Phosphatidyl-1D-myo-inositol 3,5-bisphosphate. ATP + 1-Phosphatidyl-1D-myo-inositol 3-phosphate <=> ADP + 1-Phosphatidyl-1D-myo-inositol 3,5-bisphosphate (R05802, EC 2.7.1.150). Catalysed by 1-phosphatidylinositol-3-phosphate 5-kinase: M419DRAFT_94737.
1-Phosphatidyl-1D-myo-inositol 3,5-bisphosphate => 1-Phosphatidyl-1D-myo-inositol 5-phosphate. 1-Phosphatidyl-1D-myo-inositol 3,5-bisphosphate + H2O <=> 1-Phosphatidyl-1D-myo-inositol 5-phosphate + Orthophosphate (R10928, EC 3.1.3.95). Catalysed by myotubularin-related protein 6/7/8: M419DRAFT_138842.
Phosphatidylinositol-3,4,5-trisphosphate => 1-Phosphatidyl-1D-myo-inositol 3,4-bisphosphate. Phosphatidylinositol-3,4,5-trisphosphate + H2O <=> 1-Phosphatidyl-1D-myo-inositol 3,4-bisphosphate + Orthophosphate (R09827, EC 3.1.3.36). Catalysed by inositol polyphosphate 5-phosphatase INPP5B/F: M419DRAFT_143077; synaptojanin: M419DRAFT_111767.
1-Phosphatidyl-1D-myo-inositol 3,5-bisphosphate => 1-Phosphatidyl-1D-myo-inositol 3-phosphate. 1-Phosphatidyl-1D-myo-inositol 3,5-bisphosphate + H2O <=> 1-Phosphatidyl-1D-myo-inositol 3-phosphate + Orthophosphate (R12124, EC 3.1.3.-). Catalysed by phosphatidylinositol 3,5-bisphosphate 5-phosphatase: M419DRAFT_126696.
1-Phosphatidyl-1D-myo-inositol 4-phosphate => 1-Phosphatidyl-D-myo-inositol. 1-Phosphatidyl-1D-myo-inositol 4-phosphate + H2O <=> 1-Phosphatidyl-D-myo-inositol + Orthophosphate (R11680, EC 3.1.3.-). Catalysed by phosphatidylinositol 4-phosphatase: M419DRAFT_141783.
myo-Inositol 4-phosphate => myo-Inositol. myo-Inositol 4-phosphate + H2O <=> myo-Inositol + Orthophosphate (R01186, EC 3.1.3.25). Catalysed by myo-inositol-1(or 4)-monophosphatase: M419DRAFT_8338.
D-myo-Inositol 1,4,5-trisphosphate => 1D-myo-Inositol 1,4,5,6-tetrakisphosphate. ATP + D-myo-Inositol 1,4,5-trisphosphate <=> ADP + 1D-myo-Inositol 1,4,5,6-tetrakisphosphate (R05800, EC 2.7.1.151). Catalysed by inositol-polyphosphate multikinase: M419DRAFT_38413.
1D-myo-Inositol 1,4,5,6-tetrakisphosphate => 1D-myo-Inositol 1,3,4,5,6-pentakisphosphate. ATP + 1D-myo-Inositol 1,4,5,6-tetrakisphosphate <=> ADP + 1D-myo-Inositol 1,3,4,5,6-pentakisphosphate (R05801, EC 2.7.1.151). Catalysed by inositol-polyphosphate multikinase: M419DRAFT_38413.
Phytic acid => 1-Diphosinositol pentakisphosphate. ATP + Phytic acid <=> ADP + 1-Diphosinositol pentakisphosphate (R05799, EC 2.7.4.24). Catalysed by inositol-hexakisphosphate/diphosphoinositol-pentakisphosphate 1-kinase: M419DRAFT_107096.
1-Diphosinositol pentakisphosphate => 1D-myo-Inositol 1,5-bis(diphosphate) 2,3,4,6-tetrakisphosphate. ATP + 1-Diphosinositol pentakisphosphate <=> ADP + 1D-myo-Inositol 1,5-bis(diphosphate) 2,3,4,6-tetrakisphosphate (R10548, EC 2.7.4.21). Catalysed by inositol-hexakisphosphate 5-kinase: M419DRAFT_139266.
Phytic acid => 5-PP-InsP5. ATP + Phytic acid <=> ADP + 5-PP-InsP5 (R09087, EC 2.7.4.21). Catalysed by inositol-hexakisphosphate 5-kinase: M419DRAFT_139266.
5-PP-InsP5 => 1D-myo-Inositol 1,5-bis(diphosphate) 2,3,4,6-tetrakisphosphate. ATP + 5-PP-InsP5 <=> ADP + 1D-myo-Inositol 1,5-bis(diphosphate) 2,3,4,6-tetrakisphosphate (R08964, EC 2.7.4.24). Catalysed by inositol-hexakisphosphate/diphosphoinositol-pentakisphosphate 1-kinase: M419DRAFT_107096.
D-Glucose 6-phosphate <=> 1D-myo-Inositol 3-phosphate (R07324, EC 5.5.1.4). Catalysed by myo-inositol-1-phosphate synthase: M419DRAFT_25279.
